A KEGG organism pathway
Organism: Dyadobacter chenhuakuii (Prokaryotes > Bacteria > Bacteroidota > Dyadobacter)
The steps and any description are KEGG's general ones. This genome's genes are matched to them by orthology.

Genes
* NFI80_18630: chorismate-binding protein [K01657; EC 4.1.3.27]
* NFI80_18625: aminodeoxychorismate/anthranilate synthase component II [K01658; EC 4.1.3.27]
* NFI80_21285: AMP-binding protein [K01897; EC 6.2.1.3]
* NFI80_02440: glycoside hydrolase family 26 protein [K01218; EC 3.2.1.78]
* ribD (NFI80_15530): bifunctional diaminohydroxyphosphoribosylaminopyrimidine deaminase/5-amino-6-(5-phosphoribosylamino)uracil reductase RibD [K11752; EC 3.5.4.26, 1.1.1.193]
* NFI80_17215: DMT family transporter [K09936]
* NFI80_01995: efflux transporter outer membrane subunit [K18139]
* NFI80_03695: efflux transporter outer membrane subunit [K18139]
* NFI80_07630: TolC family protein [K18139]
* NFI80_13985: efflux transporter outer membrane subunit [K18139]
* yidC (NFI80_06995): membrane protein insertase YidC [K03217]
* secDF (NFI80_19515): protein translocase subunit SecDF [K12257]
* secE (NFI80_20060): preprotein translocase subunit SecE [K03073]
* secG (NFI80_23800): preprotein translocase subunit SecG [K03075]
* secY (NFI80_15335): preprotein translocase subunit SecY [K03076]
* yajC (NFI80_12590): preprotein translocase subunit YajC [K03210]
* secA (NFI80_19425): preprotein translocase subunit SecA [K03070; EC 7.4.2.8]
* ftsY (NFI80_19565): signal recognition particle-docking protein FtsY [K03110]
* ffh (NFI80_20570): signal recognition particle protein [K03106; EC 3.6.5.4]
* NFI80_04795: phospholipase C, phosphocholine-specific [K01114; EC 3.1.4.3]
* NFI80_08065: phospholipase C, phosphocholine-specific [K01114; EC 3.1.4.3]

Compounds on the reference map, across all species
Oxygen; Orthophosphate; Sulfate; Succinate semialdehyde; 4-Aminobutanoate; L-Noradrenaline; L-Adrenaline; L-Fucose; N-Butyryl-L-homoserine lactone; N-(3-Oxooctanoyl)homoserine lactone; N-Heptanoylhomoserine lactone; N-(3-Hydroxy-7-cis-tetradecenoyl)homoserine lactone; 2-Heptyl-3-hydroxy-quinolone; AI-2; 3',5'-Cyclic diGMP; CAI-1; N-Acyl-L-homoserine lactone; cis-11-Methyl-2-dodecenoic acid; 2-Heptyl-4(1H)-quinolone; N-(4-Coumaroyl)-L-homoserine lactone; (4S)-4-Hydroxy-5-phosphooxypentane-2,3-dione; N-(3-Hydroxybutanoyl)-L-homoserine lactone; N-Hexanoyl-L-homoserine lactone; N-(3-Oxohexanoyl)-L-homoserine lactone; N-Octanoyl-L-homoserine lactone; N-3-Hydroxyoctanoyl-L-homoserine lactone; N-3-Oxo-dodecanoyl-L-homoserine lactone; cis-2-Dodecenoic acid; AIP-1; CSP; CSP; Blp; SHP2; SHP3; cCF10; iCF10; cAD1; iAD1; ComX pheromone; PhrA pentapeptide; PhrC pentapeptide; PhrE pentapeptide; PhrF pentapeptide; PhrG pentapeptide; PhrH pentapeptide; PhrK pentapeptide; NprX peptide; PapR peptide; AIP-2; AIP-3; AIP-4; AgrD peptide; AgrD1 peptide; GBAP; R-THMF

The pathway described above: Quorum sensing - Dyadobacter chenhuakuii
KEGG pathway dyc02024
Class: Cellular Processes > Cellular community - prokaryotes

Quorum sensing (QS) is a regulatory system that allows bacteria to share information about cell density and adjust gene expression accordingly. All QS bacteria produce and release chemical signal molecules called autoinducers (AIs) that increase in concentration as a function of cell density. The most commonly studied AIs belong to one of the following three categories: acylated homoserine lactones, also referred to as AI-1, used by Gram-negative bacteria; peptide signals, used by Gram-positive bacteria; and AI-2, used by both Gram-negative and Gram-positive bacteria. QS can be divided into at least 4 steps: production of AIs by the bacterial cell; release of AIs, either actively or passively, into the surrounding environment; recognition of AIs by specific receptors; and leading to changes in gene regulation once they exceed a threshold concentration. The processes controlled by QS include virulence, competence, conjugation, antibiotic production, motility, sporulation, and biofilm formation.

Related pathways
* Flagellar assembly
